L-threonine degradation I in Chordaria linearis
Subsystem of phaeogem Chordaria linearis, a genome-scale metabolic model of Chordaria linearis. It holds 3 reactions and 2 genes.

1. ATP:acetate phosphotransferase (PROPKIN-RXN)
   propanoate + ATP <-> propanoyl phosphate + ADP  (cytosol)
   Genes: C_linearis_contig25_6368_1

2. RXN-15121
   (2Z)-2-aminobut-2-enoate -> 2-iminobutanoate  (cytosol)

3. RXN-15123
   2-iminobutanoate + H2O + H+ -> 2-oxobutanoate + ammonium  (cytosol)
   Genes: C_linearis_contig58_12795_1